A KEGG organism pathway
Organism: Delftia tsuruhatensis (Prokaryotes > Bacteria > Betaproteobacteria > Delftia)
Derived from the reference map by orthology, which does not show that the pathway is active here.

## Interactions and regulation (reference wiring, genes placed by orthology)
  Key: -> activation, -| inhibition, => induced expression, =| repressed expression, --- binding, -+- dissociation, ..> indirect effect, -/- lost interaction, ... state change.
  Sulfate/Thiosulfate is linked to the complex of BI380_00795 [cysA] + BI380_00790 [cysW] + BI380_00785 [cysU] + BI380_00780 [cysP] (relation type not given)
  Orthophosphate is linked to the complex of BI380_31090 [pstB] + BI380_31085 [pstA] + BI380_31080 [pstC] + BI380_31075 [pstS] (relation type not given)
  Nitrate/Nitrite/Cyanate is linked to the complex of BI380_12360 [nrtC] + BI380_12355 [nrtB] + BI380_12350 [nrtA] (relation type not given)
  Orthophosphoric monoester is linked to the complex of BI380_12205 [phnC]/BI380_02375 [phnC] + BI380_12200 [phnE]/BI380_02370 [phnE] + BI380_12210 [phnD]/BI380_02380 [phnD] (relation type not given)
  Lipopolysaccharide is linked to the complex of BI380_18065 [wzt] + BI380_18070 [wzm] (relation type not given)
  Alkanesulfonate is linked to the complex of BI380_00535 [ssuB]/BI380_26980 [ssuB] + BI380_26985 [ssuC]/BI380_00530 [ssuC] + BI380_00515 [ssuA] group (BI380_00515 [ssuA], BI380_00520 [ssuA], BI380_31175 [ssuA], BI380_26990 [ssuA]) (relation type not given)
  L-Glutamate/L-Aspartate is linked to the complex of BI380_17850 [gltL] + BI380_17860 [gltJ] + BI380_17855 [gltK] + BI380_17865 [gltI]/BI380_22080 [gltI] (relation type not given)
  Lipo-oligosaccharide is linked to the complex of BI380_18605 [nodI] + BI380_18610 [nodJ] (relation type not given)
  Fe3+ is linked to the complex of BI380_18220 [afuC] group (BI380_18220 [afuC], BI380_31925 [afuC], BI380_18980 [afuC], BI380_16445 [afuC]) + BI380_18215 [afuB]/BI380_31920 [afuB]/BI380_16440 [afuB] + BI380_18225 [afuA]/BI380_32270 [afuA]/BI380_31915 [afuA] (relation type not given)
  Molybdate is linked to the complex of BI380_16850 [modC] + BI380_16845 [modB] + BI380_16840 [modA]/BI380_11530 [modA] (relation type not given)
  L-Amino acid is linked to the complex of BI380_04265 [aapM] + BI380_04270 [aapQ] + BI380_04275 [aapJ] (relation type not given)
  L-Glutamate is linked to the complex of BI380_07755 [gluD] + BI380_07750 [gluC] + BI380_07745 [gluB] (relation type not given)
  Lipoprotein is linked to the complex of BI380_28175 [lolD] + BI380_28170 [lolC_E_F] (relation type not given)
  Lipopolysaccharide is linked to the complex of BI380_21365 [lptB] + BI380_03665 [lptG] + BI380_03670 [lptF] (relation type not given)
  Maltose/Maltodextrin is linked to BI380_27145 [malK]/BI380_07315 [msmX] (relation type not given)
  Betaine/Choline/L-Proline is linked to the complex of BI380_09935 [proV] + BI380_09940 [proW] + BI380_09945 [proX] (relation type not given)
  Galactose oligosaccharide/Cyclomaltodextrin/Maltodextrin is linked to BI380_27145 [malK]/BI380_07315 [msmX] (relation type not given)
  L-Valine/L-Leucine/L-Isoleucine is linked to the complex of livF group (livF, BI380_24525 [livF], BI380_02245 [livF], BI380_11500 [livF], BI380_29455 [livF], BI380_21640 [livF], BI380_21900 [livF], BI380_22135 [livF], BI380_13620 [livF], BI380_31610 [livF], BI380_18875 [livF], BI380_01225 [livF], BI380_28420 [livF]) + livG group (livG, BI380_24520 [livG], BI380_08185 [livG], BI380_21635 [livG], BI380_22130 [livG], BI380_18855 [livG], BI380_01220 [livG], BI380_11505 [livG], BI380_28415 [livG], BI380_29450 [livG], BI380_07495 [livG], BI380_02240 [livG], BI380_21920 [livG]) + BI380_02235 [livM] group (BI380_02235 [livM], BI380_11490 [livM], BI380_29470 [livM], BI380_07490 [livM], BI380_21630 [livM], BI380_21910 [livM], BI380_22125 [livM], BI380_13630 [livM], BI380_31600 [livM], BI380_23050 [livM], BI380_18865 [livM], BI380_01215 [livM], BI380_28410 [livM]) + BI380_08195 [livH] group (BI380_08195 [livH], BI380_21625 [livH], BI380_22120 [livH], BI380_13625 [livH], BI380_31605 [livH], BI380_23045 [livH], BI380_18860 [livH], BI380_01210 [livH], BI380_28405 [livH], BI380_11495 [livH], BI380_29465 [livH], BI380_24515 [livH], BI380_07485 [livH], BI380_02230 [livH], BI380_21915 [livH]) + BI380_08200 [livK] group (BI380_08200 [livK], BI380_21620 [livK], BI380_04390 [livK], BI380_13245 [livK], BI380_22115 [livK], BI380_22655 [livK], BI380_23065 [livK], BI380_31880 [livK], BI380_18870 [livK], BI380_01205 [livK], BI380_11510 [livK], BI380_29460 [livK], BI380_12325 [livK], BI380_12595 [livK], BI380_24510 [livK], BI380_07480 [livK], BI380_02220 [livK], BI380_02225 [livK], BI380_21905 [livK], BI380_31590 [livK], BI380_13610 [livK], BI380_19345 [livK]) (relation type not given)
  Melibiose/Raffinose/Isomaltotriose is linked to BI380_07315 [msmX] (relation type not given)
  Mannitol/D-Sorbitol is linked to the complex of BI380_27145 [malK]/BI380_07315 [msmX] + BI380_27140 [smoG] + BI380_27135 [smoF] + BI380_27130 [smoE] (relation type not given)
  D-Methionine is linked to the complex of BI380_27010 [metN] group (BI380_27010 [metN], BI380_00735 [metN], BI380_01815 [metN], BI380_15760 [metN]) + BI380_27015 [metI] group (BI380_27015 [metI], BI380_00740 [metI], BI380_01820 [metI], BI380_15765 [metI]) + BI380_27005 [metQ] group (BI380_27005 [metQ], BI380_09495 [metQ], BI380_00700 [metQ], BI380_00745 [metQ], BI380_01825 [metQ], BI380_15750 [metQ], BI380_15755 [metQ], BI380_15780 [metQ]) (relation type not given)
  Urea is linked to the complex of BI380_22865 [urtE] + BI380_22860 [urtD] + BI380_22855 [urtC] + BI380_22850 [urtB] + BI380_22845 [urtA] (relation type not given)
  Sucrose/Maltose/alpha,alpha-Trehalose is linked to BI380_07315 [msmX] (relation type not given)
  alpha,alpha-Trehalose/Maltose is linked to BI380_27145 [malK] (relation type not given)
  Cellobiose is linked to BI380_07315 [msmX] (relation type not given)
  alpha-1,5-L-Arabinobiose/alpha-1,5-L-Arabinotriose/alpha-1,5-L-Arabinotetraose is linked to BI380_07315 [msmX] (relation type not given)
  Chitobiose is linked to BI380_07315 [msmX] (relation type not given)
  Phospholipid is linked to the complex of BI380_31775 [mlaF]/BI380_27435 [mlaF]/BI380_23770 [mlaF] + BI380_08710 [mlaE] group (BI380_08710 [mlaE], BI380_31770 [mlaE], BI380_27440 [mlaE], BI380_23765 [mlaE]) + BI380_27455 [mlaC] + BI380_08705 [mlaD] group (BI380_08705 [mlaD], BI380_31780 [mlaD], BI380_27445 [mlaD], BI380_23775 [mlaD]) + BI380_27460 [mlaB] (relation type not given)
  Coelichelin/Fe-enterobactin is linked to the complex of BI380_01725 [fepB] + BI380_01730 [fepD] + fecE + BI380_01735 [fepG] (relation type not given)
  D-Glucose/D-Mannose is linked to the complex of BI380_07315 [msmX] + BI380_07320 [gtsC] + BI380_07325 [gtsB] + BI380_07330 [gtsA] (relation type not given)
  Adenosine/Inosine/Uridine is linked to the complex of BI380_13815 [bmpA]/BI380_13820 [bmpA]/BI380_13795 [bmpA] + BI380_13825 [nupC] + BI380_13835 [nupA] + BI380_13830 [nupB] (relation type not given)
  AI-2/D-Ribose/D-Xylose is linked to the complex of BI380_01865 [rbsA] + BI380_01860 [rbsC] + BI380_12660 [rbsB]/BI380_01870 [rbsB] (relation type not given)
  Nickel is linked to BI380_01560 [cbiK] (relation type not given)
  Biotin is linked to the complex of BI380_00725 [bioN] + BI380_00730 [bioM] + BI380_00720 [bioY] (relation type not given)
  Xylitol is linked to the complex of BI380_00815 [xltA] + BI380_00830 [xltB] + BI380_00820 [xltC] (relation type not given)
  Biotin is linked to BI380_00720 [bioY] (relation type not given)
  sn-Glycerol 3-phosphate is linked to the complex of ugpC/BI380_28650 [ugpC] + BI380_28665 [ugpE]/BI380_27790 [ugpE] + BI380_28660 [ugpA]/BI380_27795 [ugpA] + BI380_28655 [ugpB]/BI380_27800 [ugpB] (relation type not given)
  myo-Inositol is linked to the complex of BI380_08640 [inositol transport system ATP-binding protein] + BI380_08645 [inositol transport system permease protein] + BI380_08635 [inositol transport system substrate-binding protein] (relation type not given)
  Glycerol is linked to the complex of BI380_19570 [glpS] + BI380_19555 [glpQ] + BI380_19560 [glpP] + BI380_19545 [glpV] + BI380_19565 [glpT] (relation type not given)

## Genes
  BI380_00780: thiosulfate transporter subunit [K02048]
  BI380_00510: sulfate transporter subunit [K23163]
  BI380_00785: sulfate ABC transporter permease subunit CysT [K02046]
  BI380_00790: sulfate ABC transporter permease subunit CysW [K02047]
  BI380_00795: sulfate ABC transporter ATP-binding protein [K02045; EC 7.3.2.3]
  BI380_12350: nitrate transporter [K15576]
  BI380_12355: nitrate ABC transporter, permease protein [K15577]
  BI380_12360: nitrate ABC transporter ATP-binding protein [K15578; EC 7.3.2.4]
  BI380_00515: ABC transporter substrate-binding protein [K15553]
  BI380_00520: aliphatic sulfonate ABC transporter substrate-binding protein [K15553]
  BI380_31175: ABC transporter substrate-binding protein [K15553]
  BI380_26990: ABC transporter substrate-binding protein [K15553]
  BI380_26985: sulfonate ABC transporter permease [K15554]
  BI380_00530: ABC transporter permease [K15554]
  BI380_00535: sulfonate ABC transporter ATP-binding protein [K15555; EC 7.6.2.14]
  BI380_26980: ABC transporter [K15555; EC 7.6.2.14]
  BI380_16840: molybdate ABC transporter substrate-binding protein [K02020]
  BI380_11530: molybdenum ABC transporter substrate-binding protein [K02020]
  BI380_16845: molybdenum ABC transporter permease subunit [K02018]
  BI380_16850: molybdenum ABC transporter ATP-binding protein [K02017; EC 7.3.2.5]
  BI380_18225: putative 2-aminoethylphosphonate ABC transporter substrate-binding protein [K02012]
  BI380_32270: Fe(3+) ABC transporter substrate-binding protein [K02012]
  BI380_31915: ABC transporter substrate-binding protein [K02012]
  BI380_18215: phosphonate ABC transporter permease [K02011]
  BI380_31920: ABC transporter permease [K02011]
  BI380_16440: iron ABC transporter permease [K02011]
  BI380_18220: sulfate ABC transporter ATP-binding protein [K02010; EC 7.2.2.7]
  BI380_31925: ABC transporter ATP-binding protein [K02010; EC 7.2.2.7]
  BI380_18980: ABC transporter substrate-binding protein [K02010; EC 7.2.2.7]
  BI380_16445: ABC transporter ATP-binding protein [K02010; EC 7.2.2.7]
  BI380_09945: glycine betaine ABC transporter substrate-binding protein [K02002]
  BI380_09940: ABC transporter permease [K02001]
  BI380_09935: glycine betaine/L-proline ABC transporter ATP-binding protein [K02000; EC 7.6.2.9]
  BI380_27145: ABC transporter ATP-binding protein [K10111; EC 7.5.2.-]
  BI380_07315: sugar ABC transporter ATP-binding protein [K10112; EC 7.5.2.-]
  BI380_27130: sugar ABC transporter substrate-binding protein [K10227]
  BI380_27135: sugar ABC transporter permease [K10228]
  BI380_27140: sugar ABC transporter permease [K10229]
  BI380_27455: hypothetical protein [K07323]
  BI380_08705: mammalian cell entry protein [K02067]
  BI380_31780: organic solvent ABC transporter substrate-binding protein [K02067]
  BI380_27445: outer membrane lipid asymmetry maintenance protein MlaD [K02067]
  BI380_23775: mammalian cell entry protein [K02067]
  BI380_08710: ABC transporter permease [K02066]
  BI380_31770: ABC transporter permease [K02066]
  BI380_27440: ABC transporter permease [K02066]
  BI380_23765: ABC transporter permease [K02066]
  BI380_27460: anti-anti-sigma factor [K07122]
  BI380_31775: ABC transporter ATP-binding protein [K02065]
  BI380_27435: ABC transporter ATP-binding protein [K02065]
  BI380_23770: ABC transporter ATP-binding protein [K02065]
  BI380_13815: BMP family ABC transporter substrate-binding protein [K07335]
  BI380_13820: BMP family ABC transporter substrate-binding protein [K07335]
  BI380_13795: BMP family ABC transporter substrate-binding protein [K07335]
  BI380_13830: sugar ABC transporter permease [K23535]
  BI380_13825: ABC transporter permease [K23536]
  BI380_13835: ABC transporter [K23537]
  BI380_07330: sugar ABC transporter substrate-binding protein [K17315]
  BI380_07325: ABC transporter permease [K17316]
  BI380_07320: sugar ABC transporter permease [K17317]
  BI380_12660: ABC transporter substrate-binding protein [K10439]
  BI380_01870: sugar ABC transporter substrate-binding protein [K10439]
  BI380_01860: ribose ABC transporter permease [K10440]
  BI380_01865: D-xylose ABC transporter ATP-binding protein [K10441; EC 7.5.2.7]
  BI380_00820: sugar ABC transporter substrate-binding protein [K17205]
  BI380_00830: sugar ABC transporter permease [K17206]
  BI380_00815: D-xylose ABC transporter ATP-binding protein [K17207]
  BI380_08635: rhizopine-binding protein [K17213]
  BI380_08645: ABC transporter [K17214]
  BI380_08640: D-xylose ABC transporter ATP-binding protein [K17215]
  BI380_19545: ABC transporter substrate-binding protein [K17321]
  BI380_19560: ABC transporter permease [K17322]
  BI380_19555: sugar ABC transporter permease [K17323]
  BI380_19570: ABC transporter [K17324]
  BI380_19565: ABC transporter ATP-binding protein [K17325]
  BI380_28655: ABC transporter substrate-binding protein [K05813]
  BI380_27800: sn-glycerol-3-phosphate ABC transporter substrate-binding protein [K05813]
  BI380_28660: ABC transporter permease [K05814]
  BI380_27795: glycerol-3-phosphate transporter permease [K05814]
  BI380_28665: ABC transporter permease [K05815]
  BI380_27790: glycerol-3-phosphate transporter [K05815]
  BI380_28650: ABC transporter ATP-binding protein [K05816; EC 7.6.2.10]
  ugpC (BI380_27785): sn-glycerol-3-phosphate ABC transporter ATP-binding protein UgpC [K05816; EC 7.6.2.10]
  BI380_31075: phosphate ABC transporter substrate-binding protein PstS [K02040]
  BI380_31080: phosphate ABC transporter permease subunit PstC [K02037]
  BI380_31085: phosphate ABC transporter, permease protein PstA [K02038]
  BI380_31090: phosphate ABC transporter ATP-binding protein [K02036; EC 7.3.2.1]
  BI380_12210: phosphonate ABC transporter substrate-binding protein [K02044]
  BI380_02380: putative selenate ABC transporter substrate-binding protein [K02044]
  BI380_12200: phosphonate ABC transporter, permease protein PhnE [K02042]
  BI380_02370: phosphonate ABC transporter permease [K02042]
  BI380_12205: phosphonate ABC transporter ATP-binding protein [K02041; EC 7.3.2.2]
  BI380_02375: phosphonate ABC transporter [K02041; EC 7.3.2.2]
  BI380_17865: ABC transporter substrate-binding protein [K10001]
  BI380_22080: ABC transporter substrate-binding protein [K10001]
  BI380_17855: amino acid ABC transporter permease [K10002]
  BI380_17860: glutamate ABC transporter permease [K10003]
  BI380_17850: amino acid ABC transporter ATP-binding protein [K10004; EC 7.4.2.1]
  BI380_04275: amino acid ABC transporter substrate-binding protein [K09969]
  BI380_04270: polar amino acid ABC transporter permease [K09970]
  BI380_04265: polar amino acid ABC transporter permease [K09971]
  BI380_07745: ABC transporter substrate-binding protein [K10005]
  BI380_07750: amino acid ABC transporter permease [K10006]
  BI380_07755: amino acid ABC transporter permease [K10007]
  BI380_08200: branched chain amino acid ABC transporter substrate-binding protein [K01999]
  BI380_21620: branched-chain amino acid ABC transporter substrate-binding protein [K01999]
  BI380_04390: amino acid ABC transporter substrate-binding protein [K01999]
  BI380_13245: branched chain amino acid ABC transporter substrate-binding protein [K01999]
  BI380_22115: ABC transporter permease [K01999]
  BI380_22655: ABC transporter permease [K01999]
  BI380_23065: ethanolamine utilization protein EutJ [K01999]
  BI380_31880: branched chain amino acid ABC transporter substrate-binding protein [K01999]
  BI380_18870: ABC transporter permease [K01999]
  BI380_01205: ABC transporter substrate-binding protein [K01999]
  BI380_11510: ABC transporter permease [K01999]
  BI380_29460: ABC transporter permease [K01999]
  BI380_12325: ABC transporter permease [K01999]
  BI380_12595: ABC transporter permease [K01999]
  BI380_24510: branched-chain amino acid ABC transporter substrate-binding protein [K01999]
  BI380_07480: leucine ABC transporter subunit substrate-binding protein LivK [K01999]
  BI380_02220: branched-chain amino acid ABC transporter substrate-binding protein [K01999]
  BI380_02225: branched-chain amino acid ABC transporter substrate-binding protein [K01999]
  BI380_21905: amino acid ABC transporter substrate-binding protein [K01999]
  BI380_31590: branched-chain amino acid ABC transporter substrate-binding protein [K01999]
  BI380_13610: hypothetical protein [K01999]
  BI380_19345: amino acid ABC transporter substrate-binding protein [K01999]
  BI380_08195: ABC transporter permease [K01997]
  BI380_21625: ABC transporter permease [K01997]
  BI380_22120: ABC transporter permease [K01997]
  BI380_13625: ABC transporter permease [K01997]
  BI380_31605: ABC transporter permease [K01997]
  BI380_23045: ABC transporter permease [K01997]
  BI380_18860: ABC transporter permease [K01997]
  BI380_01210: ABC transporter permease [K01997]
  BI380_28405: ABC transporter permease [K01997]
  BI380_11495: ABC transporter permease [K01997]
  BI380_29465: ABC transporter permease [K01997]
  BI380_24515: ABC transporter permease [K01997]
  BI380_07485: branched-chain amino acid ABC transporter permease LivH [K01997]
  BI380_02230: ABC transporter permease [K01997]
  BI380_21915: ABC transporter permease [K01997]
  BI380_24520: hypothetical protein [K01995]
  BI380_02235: ABC transporter permease [K01998]
  BI380_11490: ABC transporter permease [K01998]
  BI380_29470: ABC transporter permease [K01998]
  BI380_07490: high-affinity branched-chain amino acid ABC transporter permease LivM [K01998]
  BI380_21630: ABC transporter permease [K01998]
  BI380_21910: ABC transporter permease [K01998]
  BI380_22125: ABC transporter permease [K01998]
  BI380_13630: hypothetical protein [K01998]
  BI380_31600: ABC transporter permease [K01998]
  BI380_23050: ABC transporter permease [K01998]
  BI380_18865: ABC transporter permease [K01998]
  BI380_01215: branched-chain amino acid ABC transporter permease [K01998]
  BI380_28410: ABC transporter ATP-binding protein [K01998]
  BI380_08185: ABC transporter ATP-binding protein [K01995]
  BI380_21635: ABC transporter ATP-binding protein [K01995]
  BI380_22130: ABC transporter ATP-binding protein [K01995]
  livG (BI380_13615): high-affinity branched-chain amino acid ABC transporter ATP-binding protein LivG [K01995]
  livG (BI380_31615): high-affinity branched-chain amino acid ABC transporter ATP-binding protein LivG [K01995]
  livG (BI380_23055): high-affinity branched-chain amino acid ABC transporter ATP-binding protein LivG [K01995]
  BI380_18855: ABC transporter ATP-binding protein [K01995]
  BI380_01220: ABC transporter ATP-binding protein [K01995]
  BI380_11505: ABC transporter ATP-binding protein [K01995]
  BI380_28415: ABC transporter ATP-binding protein [K01995]
  BI380_29450: ABC transporter ATP-binding protein [K01995]
  BI380_07495: high-affinity branched-chain amino acid ABC transporter ATP-binding protein LivG [K01995]
  BI380_02240: ABC transporter ATP-binding protein [K01995]
  BI380_21920: ABC transporter ATP-binding protein [K01995]
  BI380_24525: ABC transporter ATP-binding protein [K01996]
  BI380_02245: ABC transporter ATP-binding protein [K01996]
  BI380_11500: ABC transporter ATP-binding protein [K01996]
  BI380_29455: ABC transporter ATP-binding protein [K01996]
  livF (BI380_07500): branched-chain amino acid ABC transporter ATP-binding protein [K01996]
  BI380_21640: ABC transporter ATP-binding protein [K01996]
  BI380_21900: ABC transporter ATP-binding protein [K01996]
  BI380_22135: ABC transporter ATP-binding protein [K01996]
  BI380_13620: ABC transporter ATP-binding protein [K01996]
  BI380_31610: ABC transporter ATP-binding protein [K01996]
  livF (BI380_23060): branched-chain amino acid ABC transporter ATP-binding protein [K01996]
  BI380_18875: ABC transporter ATP-binding protein [K01996]
  BI380_01225: ABC transporter ATP-binding protein [K01996]
  BI380_28420: ABC transporter ATP-binding protein [K01996]
  BI380_27005: metal ABC transporter substrate-binding protein [K02073]
  BI380_09495: methionine ABC transporter substrate-binding protein [K02073]
  BI380_00700: metal ABC transporter substrate-binding protein [K02073]
  BI380_00745: metal ABC transporter substrate-binding protein [K02073]
  BI380_01825: metal ABC transporter substrate-binding protein [K02073]
  BI380_15750: metal ABC transporter substrate-binding protein [K02073]
  BI380_15755: metal ABC transporter substrate-binding protein [K02073]
  BI380_15780: metal ABC transporter substrate-binding protein [K02073]
  BI380_27015: ABC transporter permease [K02072]
  BI380_00740: methionine ABC transporter ATP-binding protein [K02072]
  BI380_01820: DL-methionine transporter permease subunit [K02072]
  BI380_15765: ABC transporter permease [K02072]
  BI380_27010: methionine ABC transporter ATP-binding protein [K02071]
  BI380_00735: ABC transporter ATP-binding protein [K02071]
  BI380_01815: phosphate ABC transporter ATP-binding protein [K02071]
  BI380_15760: methionine ABC transporter ATP-binding protein [K02071]
  BI380_22845: urea ABC transporter substrate-binding protein [K11959]
  BI380_22850: urea ABC transporter permease subunit UrtB [K11960]
  BI380_22855: urea ABC transporter permease subunit UrtC [K11961]
  BI380_22860: urea ABC transporter ATP-binding protein UrtD [K11962]
  BI380_22865: urea ABC transporter ATP-binding subunit UrtE [K11963]
  BI380_08445: peptide ABC transporter substrate-binding protein [K13893]
  BI380_08440: microcin ABC transporter permease [K13894]
  BI380_08435: peptide ABC transporter permease [K13895]
  BI380_08430: microcin ABC transporter ATP-binding protein [K13896]
  BI380_01725: Fe2+-enterobactin ABC transporter substrate-binding protein [K23185]
  BI380_01730: ABC transporter permease [K23186]
  BI380_01735: ABC transporter permease [K23187]
  fecE (BI380_01720): iron-dicitrate transporter ATP-binding subunit [K23188; EC 7.2.2.17, 7.2.2.-]
  BI380_01560: cobalt transporter [K10094]
  BI380_00720: BioY family transporter [K03523]
  BI380_00725: ABC transporter permease [K16783]
  BI380_00730: ABC transporter [K16784; EC 7.6.2.-]
  BI380_18070: ABC transporter [K09690]
  BI380_18065: ABC transporter [K09691; EC 7.5.2.14]
  BI380_18610: nodulation protein NodJ [K09694]
  BI380_18605: nodulation factor ABC transporter ATP-binding protein NodI [K09695]
  BI380_28170: cell division protein FtsX [K09808]
  BI380_28175: lipoprotein releasing system, ATP-binding protein [K09810; EC 7.6.2.-]
  BI380_03670: LPS export ABC transporter permease LptF [K07091]
  BI380_03665: LPS export ABC transporter permease LptG [K11720]
  BI380_21365: LPS export ABC transporter ATP-binding protein [K06861; EC 7.5.2.5]
  BI380_11610: ABC transporter ATP-binding protein [K14698; EC 7.-.-.-]
  BI380_11605: ABC transporter ATP-binding protein [K14699; EC 7.-.-.-]
  BI380_02640: lipid A export permease/ATP-binding protein MsbA [K11085; EC 7.5.2.6]
  BI380_17940: metal ABC transporter permease [K24821]
  BI380_17230: multidrug ABC transporter ATP-binding protein [K18893]
  BI380_14555: ABC transporter [K12541]
  BI380_12255: ABC transporter ATP-binding protein [K16012]
  BI380_12260: thiol reductant ABC exporter subunit CydD [K16013]
  BI380_12605: macrolide ABC transporter permease/ATP-binding protein MacB [K05685; EC 7.6.2.-]
  BI380_02100: macrolide ABC transporter permease/ATP-binding protein MacB [K05685; EC 7.6.2.-]
  BI380_32255: cyclic peptide transporter [K06160]
  BI380_06105: ABC transporter ATP-binding protein [K02471]

This pathway is ABC transporters - Delftia tsuruhatensis.
KEGG pathway dts02010
Class: Environmental Information Processing > Membrane transport
